One subsystem of EMBL GEMs Carnimonas nigrificans ATCC BAA 78, a genome-scale metabolic model of Carnimonas nigrificans ATCC BAA 78: 7 reactions and 7 genes.
The model file names no subsystems; reactions are grouped by the subsystem or pathway that their identifiers have in BiGG, VMH, KEGG or MetaCyc, so a group may be only a fragment of its pathway.

reaction | equation | compartment | EC | gene rule | PMID
Acetate kinase | Acetate + ATP <=> Acetyl phosphate + ADP | cytosol | 2.7.2.15 | WP_025732718.1 | -
D-Lactaldehyde NAD+ oxidoreductase (glutathione-formylating) | Reduced glutathione + D-Lactaldehyde + NAD+ <=> H+ + (R)-S-Lactoylglutathione + NADH | cytosol | - | WP_025733847.1 | -
D-lactate dehydrogenase | D-Lactate + NAD+ <=> H+ + NADH + Pyruvate | cytosol | 1.1.1.28 | WP_025734013.1 or WP_034579128.1 | -
Pyruvate decarboxylase | H+ + Pyruvate => Acetaldehyde + CO2 | cytosol | 4.1.1.1 | WP_034578200.1 | -
Alcohol dehydrogenase  reverse rxn  acetaldehyde   ethanol | Acetaldehyde + H+ + NADH => Ethanol + NAD+ | cytosol | 1.1.1.71 | WP_025732750.1 | -
Alcohol dehydrogenase (ethanol) | Ethanol + NAD+ <=> Acetaldehyde + H+ + NADH | cytosol | 1.1.1.71 | WP_025732750.1 or WP_025733847.1 | -
Succinyl-CoA:acetate CoA transferase | Acetate + Succinyl-CoA <=> Acetyl-CoA + Succinate | cytosol | 2.8.3.18 | WP_025733798.1 | -

Subsystem: Pyruvate metabolism